Protein processing in endoplasmic reticulum - Phnomibacter ginsenosidimutans
KEGG pathway fls04141
Organism: Phnomibacter ginsenosidimutans (Prokaryotes > Bacteria > Bacteroidota > Phnomibacter)
Derived from the reference map by orthology, which does not show that the pathway is active here.
Only part of this genome's gene assignments is listed here.
Class: Genetic Information Processing > Folding, sorting and degradation

The endoplasmic reticulum (ER) is a subcellular organelle where proteins are folded with the help of lumenal chaperones. Newly synthesized peptides enter the ER via the sec61 pore and are glycosylated. Correctly folded proteins are packaged into transport vesicles that shuttle them to the Golgi complex. Misfolded proteins are retained within the ER lumen in complex with molecular chaperones. Proteins that are terminally misfolded bind to BiP and are directed toward degradation through the proteasome in a process called ER-associated degradation (ERAD). Accumulation of misfolded proteins in the ER causes ER stress and activates a signaling pathway called the unfolded protein response (UPR). In certain severe situations, however, the protective mechanisms activated by the UPR are not sufficient to restore normal ER function and cells die by apoptosis.

Genes:
htpG (GLV81_15270): molecular chaperone HtpG [K04079]
GLV81_09005: Hsp20 family protein [K13993]
